Cell cycle organisation > organelle division > plastid division > FtsZ ring placement > assembly factor (MinD)
Lupinus albus, MapMan bin assignment (PLAZA 5.0)

Identifier: 13.6.1.2.1
Parent bin: Cell cycle organisation > organelle division > plastid division > FtsZ ring placement

Genes assigned to this bin (2):
- Lalb_Chr01g0009481
- Lalb_Chr03g0034831
